One subsystem of EMBL GEMs Brucella melitensis bv 1 str 16M, a genome-scale metabolic model of Brucella melitensis bv 1 str 16M: 14 reactions and 14 genes.
The model file names no subsystems; reactions are grouped by the subsystem or pathway that their identifiers have in BiGG, VMH, KEGG or MetaCyc, so a group may be only a fragment of its pathway.

reaction | equation | compartment | EC | gene rule | PMID
Sedoheptulose 1,7-bisphosphate D-glyceraldehyde-3-phosphate-lyase | Sedoheptulose 1,7-bisphosphate <=> Dihydroxyacetone phosphate + D-Erythrose 4-phosphate | cytosol | 4.1.2.13 | WP_011005604.1 | -
Transaldolase | Glyceraldehyde 3-phosphate + Sedoheptulose 7-phosphate <=> D-Erythrose 4-phosphate + D-Fructose 6-phosphate | cytosol | 2.2.1.2 | WP_004684273.1 | -
Transketolase | D-Erythrose 4-phosphate + D-Xylulose 5-phosphate <=> D-Fructose 6-phosphate + Glyceraldehyde 3-phosphate | cytosol | 2.2.1.1 | WP_004684164.1 | -
Transketolase | Alpha-D-Ribose 5-phosphate + D-Xylulose 5-phosphate <=> Glyceraldehyde 3-phosphate + Sedoheptulose 7-phosphate | cytosol | 2.2.1.1 | WP_004684164.1 | -
Glucose 6-phosphate dehydrogenase | D-Glucose 6-phosphate + NADP+ <=> 6-phospho-D-glucono-1,5-lactone + H+ + NADPH | cytosol | 1.1.1.49 | WP_004682109.1 | -
6-phosphogluconolactonase | 6-phospho-D-glucono-1,5-lactone + H2O => 6-Phospho-D-gluconate + H+ | cytosol | 3.1.1.31 | WP_002968509.1 | -
6-phosphogluconate dehydratase | 6-Phospho-D-gluconate => 2-Dehydro-3-deoxy-D-gluconate 6-phosphate + H2O | cytosol | 4.2.1.12 | WP_004681485.1 or WP_004682110.1 | -
2-dehydro-3-deoxy-phosphogluconate aldolase | 2-Dehydro-3-deoxy-D-gluconate 6-phosphate => Glyceraldehyde 3-phosphate + Pyruvate | cytosol | 4.1.2.55 | WP_004681253.1 | -
Phosphogluconate dehydrogenase | 6-Phospho-D-gluconate + NADP+ => CO2 + NADPH + D-Ribulose 5-phosphate | cytosol | 1.1.1.44 | WP_004686833.1 | -
Ribulose 5-phosphate 3-epimerase | D-Ribulose 5-phosphate <=> D-Xylulose 5-phosphate | cytosol | 5.1.3.1 | WP_004683663.1 | -
Ribose-5-phosphate isomerase | Alpha-D-Ribose 5-phosphate <=> D-Ribulose 5-phosphate | cytosol | 5.3.1.6 | WP_002964126.1 or WP_002965776.1 | -
Glucose 6 phosphate isomerase | D-Glucose 6-phosphate <=> Beta D glucose 6 phosphate | cytosol | 5.3.1.9 | WP_004682840.1 | -
Beta-D-Glucose-6-phosphate NADP+ 1-oxoreductase | NADP+ + Beta D glucose 6 phosphate => 6-phospho-D-glucono-1,5-lactone + H+ + NADPH | cytosol | 1.1.1.49 | WP_004682109.1 | -
Sedoheptulose-bisphosphatase | H2O + Sedoheptulose 1,7-bisphosphate => Phosphate + Sedoheptulose 7-phosphate | cytosol | 3.1.3.37 | WP_004683940.1 | -

Genes: WP_004681253.1, WP_004681485.1, WP_004682110.1, WP_011005604.1, WP_004682109.1, WP_004682840.1, WP_004686833.1, WP_002968509.1, WP_004683663.1, WP_002964126.1, WP_002965776.1, WP_004683940.1, WP_004684273.1, WP_004684164.1

Subsystem: Pentose phosphate pathway